NADH dehydrogenase in Pleionea HL-JVS1

Genome GCF_031198435.1 (Gammaproteobacteria); 14 of 15 orthologous groups present.

- NuoB, NADH:ubiquinone oxidoreductase 20 kD subunit (chain B) or related Fe-S oxidoreductase (COG0377; EC 7.1.1.2): Q9312_RS14925 (WP_309201657.1, 158 aa)
- NuoD, NADH:ubiquinone oxidoreductase 49 kD subunit (chain D) (COG0649; EC 7.1.1.2): Q9312_RS14935 (WP_309201659.1, 417 aa)
- NuoK, NADH:ubiquinone oxidoreductase subunit 11 or 4L (chain K) (COG0713; EC 7.1.1.2): Q9312_RS14970 (WP_309201666.1, 101 aa)
- NuoA, NADH:ubiquinone oxidoreductase subunit 3 (chain A) (COG0838; EC 7.1.1.2): Q9312_RS14920 (WP_309201656.1, 118 aa)
- NuoJ, NADH:ubiquinone oxidoreductase subunit 6 (chain J) (COG0839; EC 7.1.1.2): Q9312_RS14965 (WP_309201665.1, 206 aa)
- NuoC, NADH:ubiquinone oxidoreductase 27 kD subunit (chain C) (COG0852; EC 7.1.1.2): Q9312_RS14930 (WP_309201658.1, 229 aa)
- NuoH, NADH:ubiquinone oxidoreductase subunit 1 (chain H) (COG1005; EC 7.1.1.2): Q9312_RS14955 (WP_309201663.1, 341 aa)
- NuoN, NADH:ubiquinone oxidoreductase subunit 2 (chain N) (COG1007; EC 7.1.1.2): Q9312_RS14985 (WP_309201669.1, 478 aa)
- NuoM, NADH:ubiquinone oxidoreductase subunit 4 (chain M) (COG1008; EC 7.1.1.2): Q9312_RS14980 (WP_309201668.1, 512 aa)
- NuoL, Membrane H+-translocase/NADH:ubiquinone oxidoreductase subunit 5 (chain L)/Multisubunit Na+/H+ antiporter, MnhA subunit (COG1009; EC 7.1.1.2): Q9312_RS14975 (WP_309201667.1, 655 aa)
- NuoG, NADH dehydrogenase/NADH:ubiquinone oxidoreductase 75 kD subunit (chain G) (COG1034; EC 7.1.1.2): Q9312_RS14950 (WP_309201662.1, 745 aa)
- NuoI, Formate hydrogenlyase subunit 6/NADH:ubiquinone oxidoreductase 23 kD subunit (chain I) (COG1143; EC 7.1.1.2): Q9312_RS01205 (WP_309202696.1, 600 aa), Q9312_RS14960 (WP_309201664.1, 164 aa)
- NuoF, NADH:ubiquinone oxidoreductase, NADH-binding 51 kD subunit (chain F) (COG1894; EC 7.1.1.2): Q9312_RS14945 (WP_309201661.1, 427 aa)
- NuoE, NADH:ubiquinone oxidoreductase 24 kD subunit (chain E) (COG1905; EC 7.1.1.2): Q9312_RS14940 (WP_309201660.1, 184 aa)
Not found in this genome: NDUFA12 (COG3761)
